Organism: Nocardia transvalensis. Proteins placed by automatic annotation (unreviewed entries).

Sub-pathway: L-histidine from 5-phospho-alpha-D-ribose 1-diphosphate
Step 1 of 9: ATP phosphoribosyltransferase (EC 2.4.2.17). Genes: hisG (BJY24_006005, A0A7W9PKB2)
  1-(5-phospho-beta-D-ribosyl)-ATP + diphosphate = 5-phospho-alpha-D-ribose 1-diphosphate + ATP [RHEA:18473]
Step 2 of 9: phosphoribosyl-ATP diphosphatase (EC 3.6.1.31). Genes: hisE (BJY24_006006, A0A7W9PJ23)
  1-(5-phospho-beta-D-ribosyl)-ATP + H2O = 1-(5-phospho-beta-D-ribosyl)-5'-AMP + diphosphate + H(+) [RHEA:22828]
Step 3 of 9: phosphoribosyl-AMP cyclohydrolase (EC 3.5.4.19); phosphoribosyl-ATP diphosphatase (EC 3.6.1.31). Genes: hisI (BJY24_006770, A0A7W9PLU9)
  1-(5-phospho-beta-D-ribosyl)-5'-AMP + H2O = 1-(5-phospho-beta-D-ribosyl)-5-[(5-phospho-beta-D-ribosylamino)methylideneamino]imidazole-4-carboxamide [RHEA:20049]
  1-(5-phospho-beta-D-ribosyl)-ATP + H2O = 1-(5-phospho-beta-D-ribosyl)-5'-AMP + diphosphate + H(+) [RHEA:22828]
Step 4 of 9: 1-(5-phosphoribosyl)-5-[(5-phosphoribosylamino)methylideneamino]imidazole-4-carboxamide isomerase (EC 5.3.1.16). Genes: hisA (BJY24_006773, A0A7W9PKF9)
  1-(5-phospho-beta-D-ribosyl)-5-[(5-phospho-beta-D-ribosylamino)methylideneamino]imidazole-4-carboxamide = 5-[(5-phospho-1-deoxy-D-ribulos-1-ylimino)methylamino]-1-(5-phospho-beta-D-ribosyl)imidazole-4-carboxamide [RHEA:15469]
Step 5 of 9: imidazole glycerol-phosphate synthase (EC 4.3.2.10). Genes: hisF (BJY24_006771, A0A7W9PKJ3)
  5-[(5-phospho-1-deoxy-D-ribulos-1-ylimino)methylamino]-1-(5-phospho-beta-D-ribosyl)imidazole-4-carboxamide + L-glutamine = D-erythro-1-(imidazol-4-yl)glycerol 3-phosphate + 5-amino-1-(5-phospho-beta-D-ribosyl)imidazole-4-carboxamide + L-glutamate + H(+) [RHEA:24793]
Step 5 of 9: imidazole glycerol-phosphate synthase (EC 4.3.2.10); glutaminase (EC 3.5.1.2). Genes: hisH (BJY24_006776, A0A7W9PLK4)
  5-[(5-phospho-1-deoxy-D-ribulos-1-ylimino)methylamino]-1-(5-phospho-beta-D-ribosyl)imidazole-4-carboxamide + L-glutamine = D-erythro-1-(imidazol-4-yl)glycerol 3-phosphate + 5-amino-1-(5-phospho-beta-D-ribosyl)imidazole-4-carboxamide + L-glutamate + H(+) [RHEA:24793]
  L-glutamine + H2O = L-glutamate + NH4(+) [RHEA:15889]
Step 6 of 9: imidazoleglycerol-phosphate dehydratase (EC 4.2.1.19). Genes: hisB (BJY24_006777, A0A7W9UMK9)
  D-erythro-1-(imidazol-4-yl)glycerol 3-phosphate = 3-(imidazol-4-yl)-2-oxopropyl phosphate + H2O [RHEA:11040]
Step 7 of 9: histidinol-phosphate transaminase (EC 2.6.1.9). Genes: hisC (BJY24_006778, A0A7W9ULS2)
  L-histidinol phosphate + 2-oxoglutarate = 3-(imidazol-4-yl)-2-oxopropyl phosphate + L-glutamate [RHEA:23744]
Step 8 of 9: histidinol-phosphatase (EC 3.1.3.15). Genes: BJY24_000907 (A0A7W9P9W5)
  L-histidinol phosphate + H2O = L-histidinol + phosphate [RHEA:14465]
Step 9 of 9: histidinol dehydrogenase (EC 1.1.1.23). Genes: hisD (BJY24_006779, A0A7W9ULZ8)
  L-histidinol + 2 NAD(+) + H2O = L-histidine + 2 NADH + 3 H(+) [RHEA:20641]

Pathway: L-histidine biosynthesis (amino-acid biosynthesis) in Nocardia transvalensis.
